Organism: Carnobacterium divergens DSM 20623. Proteins placed by automatic annotation (unreviewed entries).

Sub-pathway: S-adenosyl-L-methionine from L-methionine
Step 1 of 1: methionine adenosyltransferase (EC 2.5.1.6). Genes: metK (IV74_GL000478, A0A0R2HWT9)
  L-methionine + ATP + H2O = S-adenosyl-L-methionine + phosphate + diphosphate [RHEA:21080]

Pathway: S-adenosyl-L-methionine biosynthesis (amino-acid biosynthesis) in Carnobacterium divergens DSM 20623.
